Pentose and glucuronate interconversion in Hymenobacter coccineus

Class: Carbohydrate metabolism. Proteins placed by automatic annotation (unreviewed entries).

Member: glucuronate isomerase (EC 5.3.1.12). Genes: uxaC (BEN49_03125, A0A1G1SSB5)
  D-glucuronate = D-fructuronate [RHEA:13049]
  aldehydo-D-galacturonate = keto-D-tagaturonate [RHEA:27702]
Member: mannonate dehydratase (EC 4.2.1.8). Genes: uxuA (BEN49_12160, A0A1G1SYP1)
  D-mannonate = 2-dehydro-3-deoxy-D-gluconate + H2O [RHEA:20097]
